Organism: Humibacter ginsenosidimutans. Proteins placed by automatic annotation (unreviewed entries).

Sub-pathway: D-fructose 6-phosphate from N-acetylneuraminate
Step 5 of 5: glucosamine-6-phosphate deaminase (EC 3.5.99.6). Genes: nagB (FPZ11_08695, A0A5B8M4U4)
  alpha-D-glucosamine 6-phosphate + H2O = beta-D-fructose 6-phosphate + NH4(+) [RHEA:12172]

Pathway: N-acetylneuraminate degradation (amino-sugar metabolism) in Humibacter ginsenosidimutans.
